Proline degradation in Microvirgula aerodenitrificans BE2.4

Genome GCF_003051865.1 (Betaproteobacteria); 2 of 2 orthologous groups present.

- AdhE, Succinate-semialdehyde dehydrogenase (COG1012; EC 1.2.1.16): DAI18_RS01115 (WP_028499884.1, 488 aa), DAI18_RS01945 (WP_107888635.1, 495 aa), DAI18_RS03650 (WP_107890274.1, 450 aa), DAI18_RS04035 (WP_107888793.1, 495 aa), DAI18_RS08720 (WP_028500273.1, 463 aa), DAI18_RS09325 (WP_028499543.1, 486 aa), DAI18_RS10930 (WP_028497731.1, 506 aa), DAI18_RS15015 (WP_107889817.1, 475 aa), DAI18_RS15520 (WP_107889869.1, 503 aa)
  (1) succinate semialdehyde + NADP(+) + H2O = succinate + NADPH + 2 H(+). (2) succinate semialdehyde + NAD(+) + H2O = succinate + NADH + 2 H(+)
- PutA, Proline dehydrogenase (COG0506; EC 1.5.5.2): DAI18_RS13990 (WP_107889714.1, 1202 aa)
  L-proline + a quinone = (S)-1-pyrroline-5-carboxylate + a quinol + H(+)
